Pathway: Aminoacyl-tRNA biosynthesis - Bombus huntii (Hunt bumble bee)
KEGG pathway bhun00970
Organism: Bombus huntii (Hunt bumble bee) (Eukaryotes > Animals > Insects > Hymenoptera)
Projected from a reference pathway through KEGG orthologs, so not all of it need apply to this organism.
Class: Genetic Information Processing > Translation

Reactions
* L-Tyrosine => L-Tyrosyl-tRNA(Tyr). ATP + L-Tyrosine + tRNA(Tyr) <=> AMP + Diphosphate + L-Tyrosyl-tRNA(Tyr) (R02918, EC 6.1.1.1). Catalysed by tyrosyl-tRNA synthetase: TyrRS (126872978), TyrRS-m (126874247).
* L-Alanine => L-Alanyl-tRNA. ATP + L-Alanine + tRNA(Ala) <=> AMP + Diphosphate + L-Alanyl-tRNA (R03038, EC 6.1.1.7). Catalysed by alanyl-tRNA synthetase: AlaRS-m (126864974), AlaRS (126865917).
* L-Arginine => L-Arginyl-tRNA(Arg). ATP + L-Arginine + tRNA(Arg) <=> AMP + Diphosphate + L-Arginyl-tRNA(Arg) (R03646, EC 6.1.1.19). Catalysed by arginyl-tRNA synthetase: ArgRS (126867242), ArgRS-m (126868698).
* L-Asparagine => L-Asparaginyl-tRNA(Asn). ATP + L-Asparagine + tRNA(Asn) <=> AMP + Diphosphate + L-Asparaginyl-tRNA(Asn) (R03648, EC 6.1.1.22). Catalysed by asparaginyl-tRNA synthetase: AsnRS-m (126868369), AsnRS (126875080).
* L-Asparaginyl-tRNA(Asn) => L-Aspartyl-tRNA(Asn). L-Asparaginyl-tRNA(Asn) + L-Glutamate + Orthophosphate + ADP <=> L-Aspartyl-tRNA(Asn) + L-Glutamine + ATP + H2O (R04212, EC 6.3.5.6). Catalysed by aspartyl-tRNA(Asn)/glutamyl-tRNA(Gln) amidotransferase subunit A: GatA (126873460); aspartyl-tRNA(Asn)/glutamyl-tRNA(Gln) amidotransferase subunit B: GatB (126867133); aspartyl-tRNA(Asn)/glutamyl-tRNA(Gln) amidotransferase subunit C: GatC (126866864).
* L-Cysteine => L-Cysteinyl-tRNA(Cys). ATP + L-Cysteine + tRNA(Cys) <=> AMP + Diphosphate + L-Cysteinyl-tRNA(Cys) (R03650, EC 6.1.1.16). Catalysed by cysteinyl-tRNA synthetase: CysRS-m (126871598), CysRS (126878052).
* L-Glutamine => Glutaminyl-tRNA. ATP + L-Glutamine + tRNA(Gln) <=> AMP + Diphosphate + Glutaminyl-tRNA (R03652, EC 6.1.1.18). Catalysed by glutaminyl-tRNA synthetase: GlnRS (126864895).
* Glutaminyl-tRNA => L-Glutamyl-tRNA(Gln). Glutaminyl-tRNA + L-Glutamate + Orthophosphate + ADP <=> L-Glutamyl-tRNA(Gln) + L-Glutamine + ATP + H2O (R03905, EC 6.3.5.7). Catalysed by aspartyl-tRNA(Asn)/glutamyl-tRNA(Gln) amidotransferase subunit A: GatA; aspartyl-tRNA(Asn)/glutamyl-tRNA(Gln) amidotransferase subunit B: GatB; aspartyl-tRNA(Asn)/glutamyl-tRNA(Gln) amidotransferase subunit C: GatC.
* Glycine => Glycyl-tRNA(Gly). ATP + Glycine + tRNA(Gly) <=> AMP + Diphosphate + Glycyl-tRNA(Gly) (R03654, EC 6.1.1.14). Catalysed by glycyl-tRNA synthetase: GlyRS (126870831).
* L-Histidine => L-Histidyl-tRNA(His). ATP + L-Histidine + tRNA(His) <=> AMP + Diphosphate + L-Histidyl-tRNA(His) (R03655, EC 6.1.1.21). Catalysed by histidyl-tRNA synthetase: HisRS (126868468).
* L-Isoleucine => L-Isoleucyl-tRNA(Ile). ATP + L-Isoleucine + tRNA(Ile) <=> AMP + Diphosphate + L-Isoleucyl-tRNA(Ile) (R03656, EC 6.1.1.5). Catalysed by isoleucyl-tRNA synthetase: IleRS (126867285), IleRS-m (126873234).
* L-Leucine => L-Leucyl-tRNA. ATP + L-Leucine + tRNA(Leu) <=> AMP + Diphosphate + L-Leucyl-tRNA (R03657, EC 6.1.1.4). Catalysed by leucyl-tRNA synthetase: LeuRS (126867240), LeuRS-m (126873008).
* L-Lysine => L-Lysyl-tRNA. ATP + L-Lysine + tRNA(Lys) <=> AMP + Diphosphate + L-Lysyl-tRNA (R03658, EC 6.1.1.6). Catalysed by lysyl-tRNA synthetase, class II: LysRS (126865212).
* L-Methionine => L-Methionyl-tRNA. ATP + L-Methionine + tRNA(Met) <=> AMP + Diphosphate + L-Methionyl-tRNA (R03659, EC 6.1.1.10). Catalysed by methionyl-tRNA synthetase: MetRS-m (126870610), MetRS (126878319).
* L-Methionyl-tRNA + 10-Formyltetrahydrofolate <=> Tetrahydrofolate + N-Formylmethionyl-tRNA (R03940, EC 2.1.2.9). Catalysed by methionyl-tRNA formyltransferase: 126865654.
* L-Phenylalanine => L-Phenylalanyl-tRNA(Phe). ATP + L-Phenylalanine + tRNA(Phe) <=> AMP + Diphosphate + L-Phenylalanyl-tRNA(Phe) (R03660, EC 6.1.1.20). Catalysed by phenylalanyl-tRNA synthetase alpha chain: PheRS-m (126867805), alpha-PheRS (126873652); phenylalanyl-tRNA synthetase beta chain: beta-PheRS (126867656).
* L-Proline => L-Prolyl-tRNA(Pro). ATP + L-Proline + tRNA(Pro) <=> AMP + Diphosphate + L-Prolyl-tRNA(Pro) (R03661, EC 6.1.1.15). Catalysed by prolyl-tRNA synthetase: ProRS-m (126870366); bifunctional glutamyl/prolyl-tRNA synthetase: GluProRS (126875390).
* L-Serine => L-Seryl-tRNA(Ser). ATP + L-Serine + tRNA(Ser) <=> AMP + Diphosphate + L-Seryl-tRNA(Ser) (R03662, EC 6.1.1.11). Catalysed by seryl-tRNA synthetase: SerRS-m (126870487), SerRS (126871932), Slimp (126873076).
* L-Threonine => L-Threonyl-tRNA(Thr). ATP + L-Threonine + tRNA(Thr) <=> AMP + Diphosphate + L-Threonyl-tRNA(Thr) (R03663, EC 6.1.1.3). Catalysed by threonyl-tRNA synthetase: ThrRS (126874105).
* L-Tryptophan => L-Tryptophanyl-tRNA(Trp). ATP + L-Tryptophan + tRNA(Trp) <=> AMP + Diphosphate + L-Tryptophanyl-tRNA(Trp) (R03664, EC 6.1.1.2). Catalysed by tryptophanyl-tRNA synthetase: TrpRS (126872216).
* L-Valine => L-Valyl-tRNA(Val). ATP + L-Valine + tRNA(Val) <=> AMP + Diphosphate + L-Valyl-tRNA(Val) (R03665, EC 6.1.1.9). Catalysed by valyl-tRNA synthetase: ValRS (126863452), ValRS-m (126870170).
* L-Aspartate => L-Aspartyl-tRNA(Asp). tRNA(Asp) + L-Aspartate + ATP <=> L-Aspartyl-tRNA(Asp) + Diphosphate + AMP (R05577, EC 6.1.1.12). Catalysed by aspartyl-tRNA synthetase: AspRS-m (126866145); aspartyl-tRNA synthetase: AspRS (126872980).
* L-Glutamate => L-Glutamyl-tRNA(Glu). tRNA(Glu) + L-Glutamate + ATP <=> L-Glutamyl-tRNA(Glu) + Diphosphate + AMP (R05578, EC 6.1.1.17). Catalysed by glutamyl-tRNA synthetase: GluRS-m (126866951); bifunctional glutamyl/prolyl-tRNA synthetase: GluProRS.
* L-Serine => L-Seryl-tRNA(Sec). ATP + L-Serine + tRNA(Sec) <=> AMP + Diphosphate + L-Seryl-tRNA(Sec) (R08218, EC 6.1.1.11). Catalysed by seryl-tRNA synthetase: SerRS-m, SerRS, Slimp.
* O-Phosphoseryl-tRNA(Sec) => L-Selenocysteinyl-tRNA(Sec). O-Phosphoseryl-tRNA(Sec) + Selenophosphoric acid + H2O <=> L-Selenocysteinyl-tRNA(Sec) + 2 Orthophosphate (R08224, EC 2.9.1.2). Catalysed by O-phospho-L-seryl-tRNASec:L-selenocysteinyl-tRNA synthase: SecS (126870363).
